MapMan bin: Chromatin organisation > post-translational histone modification > histone lysine methylation > JmjC group histone demethylase activities > histone demethylase (PKDM9)
Species: Lotus japonicus
Database: MapMan bin assignment (PLAZA 5.0)
Identifier: 12.3.3.8.6
Parent bin: Chromatin organisation > post-translational histone modification > histone lysine methylation > JmjC group histone demethylase activities

Genes assigned to this bin (3):
- Lj1g0003307
- Lj4g0026894
- Lj5g0007464
